EMBL GEMs Siccibacter turicensis LMG 23730: Glycerophospholipid metabolism (part 2 of 2)
Organism: Siccibacter turicensis LMG 23730
220 reactions and 24 genes.
The model file names no subsystems; reactions are grouped by the subsystem or pathway that their identifiers have in BiGG, VMH, KEGG or MetaCyc, so a group may be only a fragment of its pathway.

reaction | equation | compartment | EC | gene rule | PMID
Lysophospholipase L2 (2-acylglycerophosphotidate, n-C16:1) | 2-hexadec-9-enoyl-sn-glycerol 3-phosphate + H2O => Glycerol 3-phosphate + 2 H+ + Hexadecenoate (n-C16:1) | cytosol | - | WP_029696673.1 | -
Lysophospholipase L2 (2-acylglycerophosphotidate, n-C18:0) | 2-octadecanoyl-sn-glycerol 3-phosphate + H2O => Glycerol 3-phosphate + 2 H+ + Octadecanoate (n-C18:0) | cytosol | 3.1.1.5 | WP_029696673.1 | -
Lysophospholipase L2 (2-acylglycerophosphotidate, n-C18:1) | 2-octadec-11-enoyl-sn-glycerol 3-phosphate + H2O => Glycerol 3-phosphate + 2 H+ + Octadecenoate (n-C18:1) | cytosol | - | WP_029696673.1 | -
Lysophospholipase L2 (2-acylglycerophosphoethanolamine, n-C12:0) | 2-Acyl-sn-glycero-3-phosphoethanolamine (n-C12:0) + H2O => Dodecanoate (n-C12:0) + Sn-Glycero-3-phosphoethanolamine + H+ | cytosol | - | WP_029696673.1 | -
Glycerophosphodiester phosphodiesterase (Glycerophosphoethanolamine) | Sn-Glycero-3-phosphoethanolamine + H2O => Ethanolamine + Glycerol 3-phosphate + H+ | cytosol | 3.1.4.46 | WP_024548338.1 | -
Lysophospholipase L2 (2-acylglycerophosphoethanolamine, n-C14:0) | 2-Acyl-sn-glycero-3-phosphoethanolamine (n-C14:0) + H2O => Sn-Glycero-3-phosphoethanolamine + H+ + Tetradecanoate (n-C14:0) | cytosol | - | WP_029696673.1 | -
Lysophospholipase L2 (2-acylglycerophosphoethanolamine, n-C14:1) | 2-Acyl-sn-glycero-3-phosphoethanolamine (n-C14:1) + H2O => Sn-Glycero-3-phosphoethanolamine + H+ + Tetradecenoate (n-C14:1) | cytosol | - | WP_029696673.1 | -
Lysophospholipase L2 (2-acylglycerophosphoethanolamine, n-C16:0) | 2-Acyl-sn-glycero-3-phosphoethanolamine (n-C16:0) + H2O => Sn-Glycero-3-phosphoethanolamine + H+ + Hexadecanoate (n-C16:0) | cytosol | 3.1.1.5 | WP_029696673.1 | -
Lysophospholipase L2 (2-acylglycerophosphoethanolamine, n-C16:1) | 2-Acyl-sn-glycero-3-phosphoethanolamine (n-C16:1) + H2O => Sn-Glycero-3-phosphoethanolamine + H+ + Hexadecenoate (n-C16:1) | cytosol | - | WP_029696673.1 | -
Lysophospholipase L2 (2-acylglycerophosphoethanolamine, n-C18:0) | 2-Acyl-sn-glycero-3-phosphoethanolamine (n-C18:0) + H2O => Sn-Glycero-3-phosphoethanolamine + H+ + Octadecanoate (n-C18:0) | cytosol | 3.1.1.5 | WP_029696673.1 | -
Lysophospholipase L2 (2-acylglycerophosphoethanolamine, n-C18:1) | 2-Acyl-sn-glycero-3-phosphoethanolamine (n-C18:1) + H2O => Sn-Glycero-3-phosphoethanolamine + H+ + Octadecenoate (n-C18:1) | cytosol | - | WP_029696673.1 | -
Lysophospholipase L2 (2-acylglycerophosphoglycerol, n-C12:0) | 2-Acyl-sn-glycero-3-phosphoglycerol (n-C12:0) + H2O => Dodecanoate (n-C12:0) + Glycerophosphoglycerol + H+ | cytosol | - | WP_029696673.1 | -
Glycerophosphodiester phosphodiesterase (Glycerophosphoglycerol) | Glycerophosphoglycerol + H2O => Glycerol + Glycerol 3-phosphate + H+ | cytosol | 3.1.4.46 | WP_024548338.1 | -
Lysophospholipase L2 (2-acylglycerophosphoglycerol, n-C14:0) | 2-Acyl-sn-glycero-3-phosphoglycerol (n-C14:0) + H2O => Glycerophosphoglycerol + H+ + Tetradecanoate (n-C14:0) | cytosol | - | WP_029696673.1 | -
Lysophospholipase L2 (2-acylglycerophosphoglycerol, n-C14:1) | 2-Acyl-sn-glycero-3-phosphoglycerol (n-C14:1) + H2O => Glycerophosphoglycerol + H+ + Tetradecenoate (n-C14:1) | cytosol | - | WP_029696673.1 | -
Lysophospholipase L2 (2-acylglycerophosphoglycerol, n-C16:0) | 2-Acyl-sn-glycero-3-phosphoglycerol (n-C16:0) + H2O => Glycerophosphoglycerol + H+ + Hexadecanoate (n-C16:0) | cytosol | - | WP_029696673.1 | -
Lysophospholipase L2 (2-acylglycerophosphoglycerol, n-C16:1) | 2-Acyl-sn-glycero-3-phosphoglycerol (n-C16:1) + H2O => Glycerophosphoglycerol + H+ + Hexadecenoate (n-C16:1) | cytosol | - | WP_029696673.1 | -
Lysophospholipase L2 (2-acylglycerophosphoglycerol, n-C18:0) | 2-Acyl-sn-glycero-3-phosphoglycerol (n-C18:0) + H2O => Glycerophosphoglycerol + H+ + Octadecanoate (n-C18:0) | cytosol | - | WP_029696673.1 | -
Lysophospholipase L2 (2-acylglycerophosphoglycerol, n-C18:1) | 2-Acyl-sn-glycero-3-phosphoglycerol (n-C18:1) + H2O => Glycerophosphoglycerol + H+ + Octadecenoate (n-C18:1) | cytosol | - | WP_029696673.1 | -
Phosphatidylglycerol phosphate phosphatase (periplasm, n-C14:0) | H2O + Phosphatidylglycerophosphate (didodecanoyl, n-C12:0) => Phosphatidylglycerol (didodecanoyl, n-C12:0) + Phosphate | periplasm | 3.1.3.27 | WP_024547543.1 or pgpA | -
Cardiolipin synthase (periplasmic, n-C12:0) | 2 Phosphatidylglycerol (didodecanoyl, n-C12:0) <=> Cardiolipin (tetradodecanoyl, n-C12:0) + Glycerol | periplasm | - | clsB or WP_024550386.1 or WP_029696379.1 | -
Cardiolipin hydrolase (periplasm, n-C12:0) | Cardiolipin (tetradodecanoyl, n-C12:0) + H2O => H+ + 1,2-didodecanoyl-sn-glycerol 3-phosphate + Phosphatidylglycerol (didodecanoyl, n-C12:0) | periplasm | - | - | -
Phospholipase A1 (phosphatidate, n-C12:0) (periplasm) | H2O + 1,2-didodecanoyl-sn-glycerol 3-phosphate => 2-dodecanoyl-sn-glycerol 3-phosphate + Dodecanoate (n-C12:0) | periplasm | 3.1.1.32 | pldA | -
Phospholipase A2 (phosphatidate, n-C12:0) (periplasm) | H2O + 1,2-didodecanoyl-sn-glycerol 3-phosphate => 1-dodecanoyl-sn-glycerol 3-phosphate + Dodecanoate (n-C12:0) + H+ | periplasm | 3.1.1.4 | pldA | -
Lysophospholipase L1 (2-acylglycerophosphotidate, n-C12:0) (periplasm) | 1-dodecanoyl-sn-glycerol 3-phosphate + H2O => Dodecanoate (n-C12:0) + Glycerol 3-phosphate + H+ | periplasm | 3.1.1.5 | WP_081706734.1 | -
Phospholipase A1 (phosphatidylglycerol, n-C12:0) (periplasm) | H2O + Phosphatidylglycerol (didodecanoyl, n-C12:0) => 2-Acyl-sn-glycero-3-phosphoglycerol (n-C12:0) + Dodecanoate (n-C12:0) + H+ | periplasm | - | pldA | -
Phospholipase A2 (phosphatidylglycerol, n-C12:0) (periplasm) | H2O + Phosphatidylglycerol (didodecanoyl, n-C12:0) => 1-Acyl-sn-glycero-3-phosphoglycerol (n-C12:0) + Dodecanoate (n-C12:0) + H+ | periplasm | - | pldA | -
Lysophospholipase L1 (2-acylglycerophosphoglycerol, n-C12:0) (periplasm) | 1-Acyl-sn-glycero-3-phosphoglycerol (n-C12:0) + H2O => Dodecanoate (n-C12:0) + Glycerophosphoglycerol + H+ | periplasm | - | WP_081706734.1 | -
Cardiolipin synthase (periplasmic, n-C14:0) | 2 Phosphatidylglycerol (ditetradecanoyl, n-C14:0) <=> Cardiolipin (tetratetradecanoyl, n-C14:0) + Glycerol | periplasm | - | clsB or WP_024550386.1 or WP_029696379.1 | -
Cardiolipin hydrolase (periplasm, n-C14:0) | Cardiolipin (tetratetradecanoyl, n-C14:0) + H2O => H+ + 1,2-ditetradecanoyl-sn-glycerol 3-phosphate + Phosphatidylglycerol (ditetradecanoyl, n-C14:0) | periplasm | - | - | -
Phospholipase A1 (phosphatidate, n-C14:0) (periplasm) | H2O + 1,2-ditetradecanoyl-sn-glycerol 3-phosphate => 2-tetradecanoyl-sn-glycerol 3-phosphate + Tetradecanoate (n-C14:0) | periplasm | 3.1.1.32 | pldA | -
Phospholipase A2 (phosphatidate, n-C14:0) (periplasm) | H2O + 1,2-ditetradecanoyl-sn-glycerol 3-phosphate => 1-tetradecanoyl-sn-glycerol 3-phosphate + H+ + Tetradecanoate (n-C14:0) | periplasm | 3.1.1.4 | pldA | -
Lysophospholipase L1 (2-acylglycerophosphotidate, n-C14:0) (periplasm) | 1-tetradecanoyl-sn-glycerol 3-phosphate + H2O => Glycerol 3-phosphate + H+ + Tetradecanoate (n-C14:0) | periplasm | 3.1.1.5 | WP_081706734.1 | -
Phospholipase A1 (phosphatidylglycerol, n-C14:0) (periplasm) | H2O + Phosphatidylglycerol (ditetradecanoyl, n-C14:0) => 2-Acyl-sn-glycero-3-phosphoglycerol (n-C14:0) + H+ + Tetradecanoate (n-C14:0) | periplasm | - | pldA | -
Phospholipase A2 (phosphatidylglycerol, n-C14:0) (periplasm) | H2O + Phosphatidylglycerol (ditetradecanoyl, n-C14:0) => 1-Acyl-sn-glycero-3-phosphoglycerol (n-C14:0) + H+ + Tetradecanoate (n-C14:0) | periplasm | - | pldA | -
Lysophospholipase L1 (2-acylglycerophosphoglycerol, n-C14:0) (periplasm) | 1-Acyl-sn-glycero-3-phosphoglycerol (n-C14:0) + H2O => Glycerophosphoglycerol + H+ + Tetradecanoate (n-C14:0) | periplasm | - | WP_081706734.1 | -
Cardiolipin synthase (periplasmic, n-C14:1) | 2 Phosphatidylglycerol (ditetradec-7-enoyl, n-C14:1) <=> Cardiolipin (tetratetradec-7-enoyl, n-C14:1) + Glycerol | periplasm | - | clsB or WP_024550386.1 or WP_029696379.1 | -
Cardiolipin hydrolase (periplasm, n-C14:1) | Cardiolipin (tetratetradec-7-enoyl, n-C14:1) + H2O => H+ + 1,2-ditetradec-7-enoyl-sn-glycerol 3-phosphate + Phosphatidylglycerol (ditetradec-7-enoyl, n-C14:1) | periplasm | - | - | -
Phospholipase A1 (phosphatidate, n-C14:1) (periplasm) | H2O + 1,2-ditetradec-7-enoyl-sn-glycerol 3-phosphate => 2-tetradec-7-enoyl-sn-glycerol 3-phosphate + Tetradecenoate (n-C14:1) | periplasm | 3.1.1.32 | pldA | -
Phospholipase A2 (phosphatidate, n-C14:1) (periplasm) | H2O + 1,2-ditetradec-7-enoyl-sn-glycerol 3-phosphate => 1-tetradec-7-enoyl-sn-glycerol 3-phosphate + H+ + Tetradecenoate (n-C14:1) | periplasm | 3.1.1.4 | pldA | -
Lysophospholipase L1 (2-acylglycerophosphotidate, n-C14:1) (periplasm) | 1-tetradec-7-enoyl-sn-glycerol 3-phosphate + H2O => Glycerol 3-phosphate + H+ + Tetradecenoate (n-C14:1) | periplasm | 3.1.1.5 | WP_081706734.1 | -
Phospholipase A1 (phosphatidylglycerol, n-C14:1) (periplasm) | H2O + Phosphatidylglycerol (ditetradec-7-enoyl, n-C14:1) => 2-Acyl-sn-glycero-3-phosphoglycerol (n-C14:1) + H+ + Tetradecenoate (n-C14:1) | periplasm | - | pldA | -
Phospholipase A2 (phosphatidylglycerol, n-C14:1) (periplasm) | H2O + Phosphatidylglycerol (ditetradec-7-enoyl, n-C14:1) => 1-Acyl-sn-glycero-3-phosphoglycerol (n-C14:1) + H+ + Tetradecenoate (n-C14:1) | periplasm | - | pldA | -
Lysophospholipase L1 (2-acylglycerophosphoglycerol, n-C14:1) (periplasm) | 1-Acyl-sn-glycero-3-phosphoglycerol (n-C14:1) + H2O => Glycerophosphoglycerol + H+ + Tetradecenoate (n-C14:1) | periplasm | - | WP_081706734.1 | -
Cardiolipin synthase (periplasmic, n-C16:0) | 2 Phosphatidylglycerol (dihexadecanoyl, n-C16:0) <=> Cardiolipin (tetrahexadecanoyl, n-C16:0) + Glycerol | periplasm | - | clsB or WP_024550386.1 or WP_029696379.1 | -
Cardiolipin hydrolase (periplasm, n-C16:0) | Cardiolipin (tetrahexadecanoyl, n-C16:0) + H2O => H+ + 1,2-dihexadecanoyl-sn-glycerol 3-phosphate + Phosphatidylglycerol (dihexadecanoyl, n-C16:0) | periplasm | - | - | -
Phospholipase A1 (phosphatidate, n-C16:0) (periplasm) | H2O + 1,2-dihexadecanoyl-sn-glycerol 3-phosphate => 2-hexadecanoyl-sn-glycerol 3-phosphate + Hexadecanoate (n-C16:0) | periplasm | 3.1.1.32 | pldA | -
Phospholipase A2 (phosphatidate, n-C16:0) (periplasm) | H2O + 1,2-dihexadecanoyl-sn-glycerol 3-phosphate => 1-hexadecanoyl-sn-glycerol 3-phosphate + H+ + Hexadecanoate (n-C16:0) | periplasm | 3.1.1.4 | pldA | -
Lysophospholipase L1 (2-acylglycerophosphotidate, n-C16:0) (periplasm) | 1-hexadecanoyl-sn-glycerol 3-phosphate + H2O => Glycerol 3-phosphate + H+ + Hexadecanoate (n-C16:0) | periplasm | 3.1.1.5 | WP_081706734.1 | -
Phospholipase A1 (phosphatidylglycerol, n-C16:0) (periplasm) | H2O + Phosphatidylglycerol (dihexadecanoyl, n-C16:0) => 2-Acyl-sn-glycero-3-phosphoglycerol (n-C16:0) + H+ + Hexadecanoate (n-C16:0) | periplasm | - | pldA | -
Phospholipase A2 (phosphatidylglycerol, n-C16:0) (periplasm) | H2O + Phosphatidylglycerol (dihexadecanoyl, n-C16:0) => 1-Acyl-sn-glycero-3-phosphoglycerol (n-C16:0) + H+ + Hexadecanoate (n-C16:0) | periplasm | - | pldA | -
Lysophospholipase L1 (2-acylglycerophosphoglycerol, n-C16:0) (periplasm) | 1-Acyl-sn-glycero-3-phosphoglycerol (n-C16:0) + H2O => Glycerophosphoglycerol + H+ + Hexadecanoate (n-C16:0) | periplasm | - | WP_081706734.1 | -
Cardiolipin synthase (periplasmic, n-C16:1) | 2 Phosphatidylglycerol (dihexadec-9-enoyl, n-C16:1) <=> Cardiolipin (tetrahexadec-9-enoyl, n-C16:1) + Glycerol | periplasm | - | clsB or WP_024550386.1 or WP_029696379.1 | -
Cardiolipin hydrolase (periplasm, n-C16:1) | Cardiolipin (tetrahexadec-9-enoyl, n-C16:1) + H2O => H+ + 1,2-dihexadec-9-enoyl-sn-glycerol 3-phosphate + Phosphatidylglycerol (dihexadec-9-enoyl, n-C16:1) | periplasm | - | - | -
Phosphatidate phosphatase (periplasmic, n-C16:1) | H2O + 1,2-dihexadec-9-enoyl-sn-glycerol 3-phosphate => 1,2-Diacyl-sn-glycerol (dihexadec-9-enoyl, n-C16:1) + Phosphate | periplasm | - | WP_024547543.1 | -
Phospholipase A1 (phosphatidate, n-C16:1) (periplasm) | H2O + 1,2-dihexadec-9-enoyl-sn-glycerol 3-phosphate => 2-hexadec-9-enoyl-sn-glycerol 3-phosphate + Hexadecenoate (n-C16:1) | periplasm | - | pldA | -
Phospholipase A2 (phosphatidate, n-C16:1) (periplasm) | H2O + 1,2-dihexadec-9-enoyl-sn-glycerol 3-phosphate => 1-hexadec-9-enoyl-sn-glycerol 3-phosphate + H+ + Hexadecenoate (n-C16:1) | periplasm | - | pldA | -
Lysophospholipase L1 (2-acylglycerophosphotidate, n-C16:1) (periplasm) | 1-hexadec-9-enoyl-sn-glycerol 3-phosphate + H2O => Glycerol 3-phosphate + H+ + Hexadecenoate (n-C16:1) | periplasm | - | WP_081706734.1 | -
Phospholipase A1 (phosphatidylglycerol, n-C16:1) (periplasm) | H2O + Phosphatidylglycerol (dihexadec-9-enoyl, n-C16:1) => 2-Acyl-sn-glycero-3-phosphoglycerol (n-C16:1) + H+ + Hexadecenoate (n-C16:1) | periplasm | - | pldA | -
Phospholipase A2 (phosphatidylglycerol, n-C16:1) (periplasm) | H2O + Phosphatidylglycerol (dihexadec-9-enoyl, n-C16:1) => 1-Acyl-sn-glycero-3-phosphoglycerol (n-C16:1) + H+ + Hexadecenoate (n-C16:1) | periplasm | - | pldA | -
Lysophospholipase L1 (2-acylglycerophosphoglycerol, n-C16:1) (periplasm) | 1-Acyl-sn-glycero-3-phosphoglycerol (n-C16:1) + H2O => Glycerophosphoglycerol + H+ + Hexadecenoate (n-C16:1) | periplasm | - | WP_081706734.1 | -
Cardiolipin synthase (periplasmic, n-C18:0) | 2 Phosphatidylglycerol (dioctadecanoyl, n-C18:0) <=> Cardiolipin (tetraoctadecanoyl, n-C18:0) + Glycerol | periplasm | - | clsB or WP_024550386.1 or WP_029696379.1 | -
Cardiolipin hydrolase (periplasm, n-C18:0) | Cardiolipin (tetraoctadecanoyl, n-C18:0) + H2O => H+ + 1,2-dioctadecanoyl-sn-glycerol 3-phosphate + Phosphatidylglycerol (dioctadecanoyl, n-C18:0) | periplasm | - | - | -
Phospholipase A1 (phosphatidate, n-C18:0) (periplasm) | H2O + 1,2-dioctadecanoyl-sn-glycerol 3-phosphate => 2-octadecanoyl-sn-glycerol 3-phosphate + Octadecanoate (n-C18:0) | periplasm | 3.1.1.32 | pldA | -
Phospholipase A2 (phosphatidate, n-C18:0) (periplasm) | H2O + 1,2-dioctadecanoyl-sn-glycerol 3-phosphate => 1-octadecanoyl-sn-glycerol 3-phosphate + H+ + Octadecanoate (n-C18:0) | periplasm | 3.1.1.4 | pldA | -
Lysophospholipase L1 (2-acylglycerophosphotidate, n-C18:0) (periplasm) | 1-octadecanoyl-sn-glycerol 3-phosphate + H2O => Glycerol 3-phosphate + H+ + Octadecanoate (n-C18:0) | periplasm | 3.1.1.5 | WP_081706734.1 | -
Phospholipase A1 (phosphatidylglycerol, n-C18:0) (periplasm) | H2O + Phosphatidylglycerol (dioctadecanoyl, n-C18:0) => 2-Acyl-sn-glycero-3-phosphoglycerol (n-C18:0) + H+ + Octadecanoate (n-C18:0) | periplasm | - | pldA | -
Phospholipase A2 (phosphatidylglycerol, n-C18:0) (periplasm) | H2O + Phosphatidylglycerol (dioctadecanoyl, n-C18:0) => 1-Acyl-sn-glycero-3-phosphoglycerol (n-C18:0) + H+ + Octadecanoate (n-C18:0) | periplasm | - | pldA | -
Lysophospholipase L1 (2-acylglycerophosphoglycerol, n-C18:0) (periplasm) | 1-Acyl-sn-glycero-3-phosphoglycerol (n-C18:0) + H2O => Glycerophosphoglycerol + H+ + Octadecanoate (n-C18:0) | periplasm | - | WP_081706734.1 | -
Cardiolipin synthase (periplasmic, n-C18:1) | 2 Phosphatidylglycerol (dioctadec-11-enoyl, n-C18:1) <=> Cardiolipin (tetraoctadec-11-enoyl, n-C18:1) + Glycerol | periplasm | - | clsB or WP_024550386.1 or WP_029696379.1 | -
Cardiolipin hydrolase (periplasm, n-C18:1) | Cardiolipin (tetraoctadec-11-enoyl, n-C18:1) + H2O => H+ + 1,2-dioctadec-11-enoyl-sn-glycerol 3-phosphate + Phosphatidylglycerol (dioctadec-11-enoyl, n-C18:1) | periplasm | - | - | -
Phosphatidate phosphatase (periplasmic, n-C18:1) | H2O + 1,2-dioctadec-11-enoyl-sn-glycerol 3-phosphate => 1,2-Diacyl-sn-glycerol (dioctadec-11-enoyl, n-C18:1) + Phosphate | periplasm | - | WP_024547543.1 | -
Phospholipase A1 (phosphatidate, n-C18:1) (periplasm) | H2O + 1,2-dioctadec-11-enoyl-sn-glycerol 3-phosphate => 2-octadec-11-enoyl-sn-glycerol 3-phosphate + Octadecenoate (n-C18:1) | periplasm | - | pldA | -
Phospholipase A2 (phosphatidate, n-C18:1) (periplasm) | H2O + 1,2-dioctadec-11-enoyl-sn-glycerol 3-phosphate => 1-octadec-11-enoyl-sn-glycerol 3-phosphate + H+ + Octadecenoate (n-C18:1) | periplasm | - | pldA | -
Lysophospholipase L1 (2-acylglycerophosphotidate, n-C18:1) (periplasm) | 1-octadec-11-enoyl-sn-glycerol 3-phosphate + H2O => Glycerol 3-phosphate + H+ + Octadecenoate (n-C18:1) | periplasm | - | WP_081706734.1 | -
Phospholipase A1 (phosphatidylglycerol, n-C18:1) (periplasm) | H2O + Phosphatidylglycerol (dioctadec-11-enoyl, n-C18:1) => 2-Acyl-sn-glycero-3-phosphoglycerol (n-C18:1) + H+ + Octadecenoate (n-C18:1) | periplasm | - | pldA | -
Phospholipase A2 (phosphatidylglycerol, n-C18:1) (periplasm) | H2O + Phosphatidylglycerol (dioctadec-11-enoyl, n-C18:1) => 1-Acyl-sn-glycero-3-phosphoglycerol (n-C18:1) + H+ + Octadecenoate (n-C18:1) | periplasm | - | pldA | -
Lysophospholipase L1 (2-acylglycerophosphoglycerol, n-C18:1) (periplasm) | 1-Acyl-sn-glycero-3-phosphoglycerol (n-C18:1) + H2O => Glycerophosphoglycerol + H+ + Octadecenoate (n-C18:1) | periplasm | - | WP_081706734.1 | -
Phosphatidylglycerol phosphate phosphatase (periplasm, n-C14:0) | H2O + Phosphatidylglycerophosphate (ditetradecanoyl, n-C14:0) => Phosphatidylglycerol (ditetradecanoyl, n-C14:0) + Phosphate | periplasm | - | WP_024547543.1 or pgpA | -
Phosphatidylglycerol phosphate phosphatase (periplasm, n-C14:1) | H2O + Phosphatidylglycerophosphate (ditetradec-7-enoyl, n-C14:1) => Phosphatidylglycerol (ditetradec-7-enoyl, n-C14:1) + Phosphate | periplasm | - | WP_024547543.1 or pgpA | -
Phosphatidylglycerol phosphate phosphatase (periplasm, n-C16:0) | H2O + Phosphatidylglycerophosphate (dihexadecanoyl, n-C16:0) => Phosphatidylglycerol (dihexadecanoyl, n-C16:0) + Phosphate | periplasm | 3.1.3.27 | WP_024547543.1 or pgpA | -
Phosphatidylglycerol phosphate phosphatase (periplasm, n-C16:1) | H2O + Phosphatidylglycerophosphate (dihexadec-9-enoyl, n-C16:1) => Phosphatidylglycerol (dihexadec-9-enoyl, n-C16:1) + Phosphate | periplasm | 3.1.3.27 | WP_024547543.1 or pgpA | -
Phosphatidylglycerol phosphate phosphatase (periplasm, n-C18:0) | H2O + Phosphatidylglycerophosphate (dioctadecanoyl, n-C18:0) => Phosphatidylglycerol (dioctadecanoyl, n-C18:0) + Phosphate | periplasm | 3.1.3.27 | WP_024547543.1 or pgpA | -
Phosphatidylglycerol phosphate phosphatase (periplasm, n-C18:1) | H2O + Phosphatidylglycerophosphate (dioctadec-11-enoyl, n-C18:1) => Phosphatidylglycerol (dioctadec-11-enoyl, n-C18:1) + Phosphate | periplasm | 3.1.3.27 | WP_024547543.1 or pgpA | -
Phospholipase A1 (phosphatidylethanolamine, n-C12:0) (periplasm) | H2O + Phosphatidylethanolamine (didodecanoyl, n-C12:0) => 2-Acyl-sn-glycero-3-phosphoethanolamine (n-C12:0) + Dodecanoate (n-C12:0) + H+ | periplasm | - | pldA | -
Phospholipase A1 (phosphatidylethanolamine, n-C14:0) (periplasm) | H2O + Phosphatidylethanolamine (ditetradecanoyl, n-C14:0) => 2-Acyl-sn-glycero-3-phosphoethanolamine (n-C14:0) + H+ + Tetradecanoate (n-C14:0) | periplasm | - | pldA | -
Phospholipase A1 (phosphatidylethanolamine, n-C14:1) (periplasm) | H2O + Phosphatidylethanolamine (ditetradec-7-enoyl, n-C14:1) => 2-Acyl-sn-glycero-3-phosphoethanolamine (n-C14:1) + H+ + Tetradecenoate (n-C14:1) | periplasm | - | pldA | -
Phospholipase A1 (phosphatidylethanolamine, n-C16:0) (periplasm) | H2O + Phosphatidylethanolamine (dihexadecanoyl, n-C16:0) => 2-Acyl-sn-glycero-3-phosphoethanolamine (n-C16:0) + H+ + Hexadecanoate (n-C16:0) | periplasm | 3.1.1.32 | pldA | -
Phospholipase A1 (phosphatidylethanolamine, n-C16:1) (periplasm) | H2O + Phosphatidylethanolamine (dihexadec-9enoyl, n-C16:1) => 2-Acyl-sn-glycero-3-phosphoethanolamine (n-C16:1) + H+ + Hexadecenoate (n-C16:1) | periplasm | - | pldA | -
Phospholipase A1 (phosphatidylethanolamine, n-C18:0) (periplasm) | H2O + Phosphatidylethanolamine (dioctadecanoyl, n-C18:0) => 2-Acyl-sn-glycero-3-phosphoethanolamine (n-C18:0) + H+ + Octadecanoate (n-C18:0) | periplasm | 3.1.1.32 | pldA | -
Phospholipase A1 (phosphatidylethanolamine, n-C18:1) (periplasm) | H2O + Phosphatidylethanolamine (dioctadec-11-enoyl, n-C18:1) => 2-Acyl-sn-glycero-3-phosphoethanolamine (n-C18:1) + H+ + Octadecenoate (n-C18:1) | periplasm | - | pldA | -
Phospholipase A2 (phosphatidylethanolamine, n-C12:0) (periplasm) | H2O + Phosphatidylethanolamine (didodecanoyl, n-C12:0) => 1-Acyl-sn-glycero-3-phosphoethanolamine (n-C12:0) + Dodecanoate (n-C12:0) + H+ | periplasm | - | pldA | -
Lysophospholipase L1 (2-acylglycerophosphoethanolamine, n-C12:0) (periplasm) | 1-Acyl-sn-glycero-3-phosphoethanolamine (n-C12:0) + H2O => Dodecanoate (n-C12:0) + Sn-Glycero-3-phosphoethanolamine + H+ | periplasm | - | WP_081706734.1 | -
Glycerophosphodiester phosphodiesterase (Glycerophosphoethanolamine) | Sn-Glycero-3-phosphoethanolamine + H2O => Ethanolamine + Glycerol 3-phosphate + H+ | periplasm | 3.1.4.46 | - | -
Phospholipase A2 (phosphatidylethanolamine, n-C14:0) (periplasm) | H2O + Phosphatidylethanolamine (ditetradecanoyl, n-C14:0) => 1-Acyl-sn-glycero-3-phosphoethanolamine (n-C14:0) + H+ + Tetradecanoate (n-C14:0) | periplasm | - | pldA | -
Lysophospholipase L1 (2-acylglycerophosphoethanolamine, n-C14:0) (periplasm) | 1-Acyl-sn-glycero-3-phosphoethanolamine (n-C14:0) + H2O => Sn-Glycero-3-phosphoethanolamine + H+ + Tetradecanoate (n-C14:0) | periplasm | - | WP_081706734.1 | -
Phospholipase A2 (phosphatidylethanolamine, n-C14:1) (periplasm) | H2O + Phosphatidylethanolamine (ditetradec-7-enoyl, n-C14:1) => 1-Acyl-sn-glycero-3-phosphoethanolamine (n-C14:1) + H+ + Tetradecenoate (n-C14:1) | periplasm | - | pldA | -
Lysophospholipase L1 (2-acylglycerophosphoethanolamine, n-C14:1) (periplasm) | 1-Acyl-sn-glycero-3-phosphoethanolamine (n-C14:1) + H2O => Sn-Glycero-3-phosphoethanolamine + H+ + Tetradecenoate (n-C14:1) | periplasm | - | WP_081706734.1 | -
Phospholipase A2 (phosphatidylethanolamine, n-C16:0) (periplasm) | H2O + Phosphatidylethanolamine (dihexadecanoyl, n-C16:0) => 1-Acyl-sn-glycero-3-phosphoethanolamine (n-C16:0) + H+ + Hexadecanoate (n-C16:0) | periplasm | - | pldA | -
Lysophospholipase L1 (2-acylglycerophosphoethanolamine, n-C16:0) (periplasm) | 1-Acyl-sn-glycero-3-phosphoethanolamine (n-C16:0) + H2O => Sn-Glycero-3-phosphoethanolamine + H+ + Hexadecanoate (n-C16:0) | periplasm | - | WP_081706734.1 | -
Phospholipase A2 (phosphatidylethanolamine, n-C16:1) (periplasm) | H2O + Phosphatidylethanolamine (dihexadec-9enoyl, n-C16:1) => 1-Acyl-sn-glycero-3-phosphoethanolamine (n-C16:1) + H+ + Hexadecenoate (n-C16:1) | periplasm | - | pldA | -
Lysophospholipase L1 (2-acylglycerophosphoethanolamine, n-C16:1) (periplasm) | 1-Acyl-sn-glycero-3-phosphoethanolamine (n-C16:1) + H2O => Sn-Glycero-3-phosphoethanolamine + H+ + Hexadecenoate (n-C16:1) | periplasm | - | WP_081706734.1 | -
Phospholipase A2 (phosphatidylethanolamine, n-C18:0) (periplasm) | H2O + Phosphatidylethanolamine (dioctadecanoyl, n-C18:0) => 1-Acyl-sn-glycero-3-phosphoethanolamine (n-C18:0) + H+ + Octadecanoate (n-C18:0) | periplasm | - | pldA | -
Lysophospholipase L1 (2-acylglycerophosphoethanolamine, n-C18:0) (periplasm) | 1-Acyl-sn-glycero-3-phosphoethanolamine (n-C18:0) + H2O => Sn-Glycero-3-phosphoethanolamine + H+ + Octadecanoate (n-C18:0) | periplasm | - | WP_081706734.1 | -
Phospholipase A2 (phosphatidylethanolamine, n-C18:1) (periplasm) | H2O + Phosphatidylethanolamine (dioctadec-11-enoyl, n-C18:1) => 1-Acyl-sn-glycero-3-phosphoethanolamine (n-C18:1) + H+ + Octadecenoate (n-C18:1) | periplasm | - | pldA | -
Lysophospholipase L1 (2-acylglycerophosphoethanolamine, n-C18:1) (periplasm) | 1-Acyl-sn-glycero-3-phosphoethanolamine (n-C18:1) + H2O => Sn-Glycero-3-phosphoethanolamine + H+ + Octadecenoate (n-C18:1) | periplasm | - | WP_081706734.1 | -